MRPS5: predicted functional interactions
Reactome functional interaction network. Organism: Homo sapiens.

- MRPS5 has a predicted functional interaction (classifier score) with METTL17 (0.89), MTFMT (0.89), MTG1 (0.89), MTRF1 (0.92), PTCD1 (0.89), RMND1 (0.89), RPL10 (0.93), RPL19 (0.93), RPL26 (0.96), RPS14 (0.88), RPS6 (0.89), RPS8 (0.93), RPS9 (0.92).